Pentose phosphate pathway - Triplophysa rosa
KEGG pathway tros00030
Organism: Triplophysa rosa (Eukaryotes > Animals > Fishes > Cypriniformes)
Derived from the reference map by orthology, which does not show that the pathway is active here.
Class: Metabolism > Carbohydrate metabolism

[Pentose phosphate pathway (Pentose phosphate cycle) (module M00004, complete in this genome)]
1) beta-D-Glucose 6-phosphate => D-Glucono-1,5-lactone 6-phosphate. beta-D-Glucose 6-phosphate + NADP+ <=> D-Glucono-1,5-lactone 6-phosphate + NADPH + H+ (R02736, EC 1.1.1.363, 1.1.1.49). Catalysed by glucose-6-phosphate 1-dehydrogenase: g6pd (130545255); hexose-6-phosphate dehydrogenase: h6pd (130556666). Alternatively: beta-D-Glucose 6-phosphate + NAD+ <=> D-Glucono-1,5-lactone 6-phosphate + NADH + H+ (R10907, EC 1.1.1.363). Catalysed by glucose-6-phosphate 1-dehydrogenase: g6pd.
2) D-Glucono-1,5-lactone 6-phosphate => 6-Phospho-D-gluconate. D-Glucono-1,5-lactone 6-phosphate + H2O <=> 6-Phospho-D-gluconate (R02035, EC 3.1.1.31). Catalysed by 6-phosphogluconolactonase: pgls (130562164); hexose-6-phosphate dehydrogenase: h6pd.
3) 6-Phospho-D-gluconate => D-Ribulose 5-phosphate. 6-Phospho-D-gluconate + NADP+ <=> D-Ribulose 5-phosphate + CO2 + NADPH + H+ (R01528, EC 1.1.1.44). Catalysed by 6-phosphogluconate dehydrogenase: pgd (130545531). Alternatively: 6-Phospho-D-gluconate + NAD+ <=> D-Ribulose 5-phosphate + CO2 + NADH + H+ (R10221, EC 1.1.1.343). Catalysed by 6-phosphogluconate dehydrogenase: pgd.
4) D-Ribulose 5-phosphate <=> D-Xylulose 5-phosphate (R01529, EC 5.1.3.1). Catalysed by ribulose-phosphate 3-epimerase: rpe (130556200).
5) From the product of step 3: D-Ribulose 5-phosphate <=> D-Ribose 5-phosphate. D-Ribose 5-phosphate <=> D-Ribulose 5-phosphate (R01056, EC 5.3.1.6). Catalysed by ribose 5-phosphate isomerase A: rpia (130558938).
6) D-Ribose 5-phosphate + D-Xylulose 5-phosphate <=> Sedoheptulose 7-phosphate + D-Glyceraldehyde 3-phosphate. Sedoheptulose 7-phosphate + D-Glyceraldehyde 3-phosphate <=> D-Ribose 5-phosphate + D-Xylulose 5-phosphate (R01641, EC 2.2.1.1). Catalysed by transketolase: tkta (130571542), tktb (130571933).
7) Sedoheptulose 7-phosphate + D-Glyceraldehyde 3-phosphate <=> D-Erythrose 4-phosphate + D-Fructose 6-phosphate (R08575, EC 2.2.1.2). Catalysed by transaldolase: taldo1 (130563140).
8) D-Erythrose 4-phosphate + D-Xylulose 5-phosphate <=> D-Fructose 6-phosphate + D-Glyceraldehyde 3-phosphate. D-Fructose 6-phosphate + D-Glyceraldehyde 3-phosphate <=> D-Erythrose 4-phosphate + D-Xylulose 5-phosphate (R01067, EC 2.2.1.1). Catalysed by transketolase: tkta, tktb.
9) D-Fructose 6-phosphate <=> alpha-D-Glucose 6-phosphate. alpha-D-Glucose 6-phosphate <=> D-Fructose 6-phosphate (R13199, EC 5.3.1.9). Catalysed by glucose-6-phosphate isomerase: gpia (130550813), gpib (130563313).
10) alpha-D-Glucose 6-phosphate <=> beta-D-Glucose 6-phosphate (R02739, EC 5.3.1.9). Catalysed by glucose-6-phosphate isomerase: gpia, gpib.

[Further reactions]
- D-Fructose 6-phosphate => D-Fructose 1,6-bisphosphate. ATP + D-Fructose 6-phosphate <=> ADP + D-Fructose 1,6-bisphosphate (R00756, EC 2.7.1.11). Catalysed by 6-phosphofructokinase 1: pfkma (130544894), pfkpa (130546769), 130554295, pfkla (130555426), pfkmb (130557196), pfklb (130571048).
- D-Fructose 1,6-bisphosphate <=> D-Glyceraldehyde 3-phosphate. D-Fructose 1,6-bisphosphate <=> Glycerone phosphate + D-Glyceraldehyde 3-phosphate (R01068, EC 4.1.2.13). Catalysed by fructose-bisphosphate aldolase, class I: aldoaa (130562078), aldob (130563683), aldoca (130564543), aldocb (130570189).
- D-Ribose 5-phosphate <=> 5-Phospho-alpha-D-ribose 1-diphosphate. ATP + D-Ribose 5-phosphate <=> AMP + 5-Phospho-alpha-D-ribose 1-diphosphate (R01049, EC 2.7.6.1). Catalysed by ribose-phosphate pyrophosphokinase: prps1a (130548278), prps1b (130551229).
- D-Fructose 1,6-bisphosphate => D-Fructose 6-phosphate. D-Fructose 1,6-bisphosphate + H2O <=> D-Fructose 6-phosphate + Orthophosphate (R00762, EC 3.1.3.11). Catalysed by fructose-1,6-bisphosphatase I: fbp1b (130546630), fbp1a (130569543), fbp2 (130572027).
- alpha-D-Glucose 6-phosphate <=> beta-D-Fructose 6-phosphate (R02740, EC 5.3.1.9). Catalysed by glucose-6-phosphate isomerase: gpia, gpib.
- D-Glycerate => 2-Phospho-D-glycerate. D-Glycerate + ATP <=> 2-Phospho-D-glycerate + ADP (R08572, EC 2.7.1.165). Catalysed by glycerate 2-kinase: glyctk (130556757).
- D-Glucono-1,5-lactone => D-Gluconic acid. D-Glucono-1,5-lactone + H2O <=> D-Gluconic acid (R01519, EC 3.1.1.17). Catalysed by gluconolactonase: 130557305.
- D-Ribose <=> D-Ribose 5-phosphate. ATP + D-Ribose <=> ADP + D-Ribose 5-phosphate (R01051, EC 2.7.1.15). Catalysed by ribokinase: rbks (130549375).
- alpha-D-Ribose 1-phosphate <=> D-Ribose 5-phosphate (R01057, EC 5.4.2.2, 5.4.2.7). Catalysed by phosphoglucomutase: 130554382, pgm1 (130557325); phosphoglucomutase / phosphopentomutase: pgm2 (130552486).
- Sedoheptulose => Sedoheptulose 7-phosphate. ATP + Sedoheptulose <=> ADP + Sedoheptulose 7-phosphate (R01844, EC 2.7.1.14). Catalysed by sedoheptulokinase: shpk (130568449).
- 2-Deoxy-D-ribose 1-phosphate <=> 2-Deoxy-D-ribose 5-phosphate (R02749, EC 5.4.2.7). Catalysed by phosphoglucomutase / phosphopentomutase: pgm2.
- 2-Deoxy-D-ribose 5-phosphate <=> D-Glyceraldehyde 3-phosphate. 2-Deoxy-D-ribose 5-phosphate <=> D-Glyceraldehyde 3-phosphate + Acetaldehyde (R01066, EC 4.1.2.4). Catalysed by deoxyribose-phosphate aldolase: dera (130547995).
- Deoxyribose <=> 2-Deoxy-D-ribose 5-phosphate. 2-Deoxy-D-ribose 5-phosphate + ADP <=> Deoxyribose + ATP (R02750, EC 2.7.1.15). Catalysed by ribokinase: rbks.

[Modules complete in this genome]
- Pentose phosphate pathway (Pentose phosphate cycle) (M00004)
- PRPP biosynthesis, ribose-5P => PRPP (M00005)
- Pentose phosphate pathway, oxidative phase, glucose-6P => ribulose-5P (M00006)
- Pentose phosphate pathway, non-oxidative phase, fructose-6P => ribose-5P (M00007)
